Pathway: alpha-Linolenic acid metabolism - Aspergillus fischeri
KEGG pathway nfi00592
Organism: Aspergillus fischeri (Eukaryotes > Fungi > Ascomycetes > Eurotiomycetes)
Projected from a reference pathway through KEGG orthologs, so not all of it need apply to this organism.
Class: Metabolism > Lipid metabolism

[Reactions]
OPC8-CoA => trans-2-Enoyl-OPC8-CoA. OPC8-CoA + FAD <=> trans-2-Enoyl-OPC8-CoA + FADH2 (R07888, EC 1.3.3.6). Catalysed by acyl-CoA oxidase: NFIA_027340.
3-Oxo-OPC8-CoA => OPC6-CoA. OPC6-CoA + Acetyl-CoA <=> CoA + 3-Oxo-OPC8-CoA (R07891, EC 2.3.1.16). Catalysed by acetyl-CoA acyltransferase 1: NFIA_012900, NFIA_025050, NFIA_086620, NFIA_104910.
OPC6-CoA => trans-2-Enoyl-OPC6-CoA. OPC6-CoA + FAD <=> trans-2-Enoyl-OPC6-CoA + FADH2 (R07892, EC 1.3.3.6). Catalysed by acyl-CoA oxidase: NFIA_027340.
3-Oxo-OPC6-CoA => OPC4-CoA. OPC4-CoA + Acetyl-CoA <=> CoA + 3-Oxo-OPC6-CoA (R07895, EC 2.3.1.16). Catalysed by acetyl-CoA acyltransferase 1: NFIA_012900, NFIA_025050, NFIA_086620, NFIA_104910.
OPC4-CoA => trans-2-Enoyl-OPC4-CoA. OPC4-CoA + FAD <=> trans-2-Enoyl-OPC4-CoA + FADH2 (R07896, EC 1.3.3.6). Catalysed by acyl-CoA oxidase: NFIA_027340.
3-Oxo-OPC4-CoA => (+)-7-Isojasmonic acid CoA. (+)-7-Isojasmonic acid CoA + Acetyl-CoA <=> CoA + 3-Oxo-OPC4-CoA (R07899, EC 2.3.1.16). Catalysed by acetyl-CoA acyltransferase 1: NFIA_012900, NFIA_025050, NFIA_086620, NFIA_104910.
Phosphatidylcholine => (9Z,12Z,15Z)-Octadecatrienoic acid. Phosphatidylcholine + H2O <=> 1-Acyl-sn-glycero-3-phosphocholine + (9Z,12Z,15Z)-Octadecatrienoic acid (R07859, EC 3.1.1.4). Catalysed by TAG lipase / steryl ester hydrolase / phospholipase A2 / LPA acyltransferase: NFIA_107730; cytosolic phospholipase A2: NFIA_087160.

[Compounds on the reference map, across all species]
Phosphatidylcholine; (9S,13S,15Z)-12-Oxophyto-10,15-dienoate; (9Z,15Z)-(13S)-12,13-Epoxyoctadeca-9,11,15-trienoic acid; (9S,13S,15Z)-12-Oxo-10,11-dihydrophyto-15-enoate; 13(S)-HPOT; (9Z,12Z,15Z)-Octadecatrienoic acid; (-)-Jasmonic acid; 3-Hexenol; Methyl jasmonate; Stearidonic acid; Traumatic acid; Traumatin; 3-Hexenal; 12-Oxo-9(Z)-dodecenoic acid; 13(S)-HOT; (+)-7-Isojasmonic acid; (+)-7-Isomethyljasmonate; Etherolenic acid; Colnelenic acid; 9(S)-HPOT; 9-Oxononanoic acid; 3,6-Nonadienal; 9,10-EOT; 10-OPDA; 9(S)-HOT; OPC8-CoA; trans-2-Enoyl-OPC8-CoA; 3-Oxo-OPC8-CoA; OPC6-CoA; trans-2-Enoyl-OPC6-CoA; 3-Oxo-OPC6-CoA; OPC4-CoA; trans-2-Enoyl-OPC4-CoA; 3-Oxo-OPC4-CoA; (+)-7-Isojasmonic acid CoA; 2(R)-HPOT; 2(R)-HOT; Heptadecatrienal; Norlinolenic acid; Volicitin; 17-Hydroxylinolenic acid; (3Z)-Hex-3-en-1-yl acetate; 9-Hydroxy-12-oxo-10(E),15(Z)-octadecadienoic acid; 9-Hydroxy-12-oxo-15(Z)-octadecenoic acid
